One subsystem of EMBL GEMs Marinactinospora thermotolerans DSM 45154, a genome-scale metabolic model of Marinactinospora thermotolerans DSM 45154: 4 reactions and 6 genes.
The model file names no subsystems; reactions are grouped by the subsystem or pathway that their identifiers have in BiGG, VMH, KEGG or MetaCyc, so a group may be only a fragment of its pathway.

reaction | equation | compartment | EC | gene rule | PMID
L-alanine dehydrogenase | L-Alanine + H2O + NAD+ => H+ + NADH + Ammonium + Pyruvate | cytosol | 1.4.1.1 | WP_078760377.1 | -
Pyridoxal-5-phosphate synthase | Glyceraldehyde 3-phosphate + L-Glutamine + Alpha-D-Ribose 5-phosphate => L-Glutamate + H+ + 3 H2O + Phosphate + Pyridoxal 5'-phosphate | cytosol | - | WP_078762886.1 and WP_078763048.1 | -
Ornithine transacetylase | N2-Acetyl-L-ornithine + L-Glutamate <=> N-Acetyl-L-glutamate + Ornithine | cytosol | 2.3.1.35 | WP_078761687.1 or WP_078762858.1 | -
PUTA3 | L-Glutamate 5-semialdehyde + H2O + NAD+ => L-Glutamate + 2 H+ + NADH | cytosol | 1.2.1.88 | WP_078763726.1 | -

Subsystem: Amino Acid Metabolism